Pathway: Thiamine metabolism - Pontimonas salivibrio
KEGG pathway psai00730
Organism: Pontimonas salivibrio (Prokaryotes > Bacteria > Actinomycetota > Pontimonas)
Genes are placed on KEGG's reference pathway by orthology. The organism may not use every step.
Only part of this genome's gene assignments is listed here.
Class: Metabolism > Metabolism of cofactors and vitamins

[Reactions]
  Thiamin monophosphate => Thiamin diphosphate. ATP + Thiamin monophosphate <=> ADP + Thiamin diphosphate (R00617, EC 2.7.4.16). Catalysed by thiamine-monophosphate kinase: C3B54_11577.
  D-Glyceraldehyde 3-phosphate + Pyruvate => 1-Deoxy-D-xylulose 5-phosphate. Pyruvate + D-Glyceraldehyde 3-phosphate <=> 1-Deoxy-D-xylulose 5-phosphate + CO2 (R05636, EC 2.2.1.7). Catalysed by 1-deoxy-D-xylulose-5-phosphate synthase: C3B54_11942.
